Tetrahydrofolate interconversion in Halolamina pelagica

Class: One-carbon metabolism. Proteins placed by automatic annotation (unreviewed entries).

Member: glycine hydroxymethyltransferase (EC 2.1.2.1). Genes: glyA (SAMN05216277_11740, A0A1I5VDP6)
  (6R)-5,10-methylene-5,6,7,8-tetrahydrofolate + glycine + H2O = (6S)-5,6,7,8-tetrahydrofolate + L-serine [RHEA:15481]
Member: formate--tetrahydrofolate ligase (EC 6.3.4.3). Genes: fhs (SY89_03226, A0A0P7G714), fhs (SAMN05216277_11037, A0A1I5TPS5)
  (6S)-5,6,7,8-tetrahydrofolate + formate + ATP = (6R)-10-formyltetrahydrofolate + ADP + phosphate [RHEA:20221]
Member: methylenetetrahydrofolate dehydrogenase (NADP(+)) (EC 1.5.1.5); methenyltetrahydrofolate cyclohydrolase (EC 3.5.4.9). Genes: folD (SAMN05216277_11738, A0A1I5VD31)
  (6R)-5,10-methylene-5,6,7,8-tetrahydrofolate + NADP(+) = (6R)-5,10-methenyltetrahydrofolate + NADPH [RHEA:22812]
  (6R)-5,10-methenyltetrahydrofolate + H2O = (6R)-10-formyltetrahydrofolate + H(+) [RHEA:23700]
Member: methenyltetrahydrofolate cyclohydrolase (EC 3.5.4.9); methylenetetrahydrofolate dehydrogenase (NADP(+)) (EC 1.5.1.5). Genes: folD (SY89_02878, A0A0P7I552)
  (6R)-5,10-methenyltetrahydrofolate + H2O = (6R)-10-formyltetrahydrofolate + H(+) [RHEA:23700]
  (6R)-5,10-methylene-5,6,7,8-tetrahydrofolate + NADP(+) = (6R)-5,10-methenyltetrahydrofolate + NADPH [RHEA:22812]
